Organism: Secale cereale
Source: MapMan bin assignment (PLAZA 5.0)

Genes assigned to this bin (3):
- GWHGASIY026844
- GWHGASIY014907
- GWHGASIY037548

MapMan bin: Protein biosynthesis > organelle machinery > mitochondrial ribosome > small ribosomal subunit proteome > component mtRPS12
Identifier: 17.7.1.2.10
Parent bin: Protein biosynthesis > organelle machinery > mitochondrial ribosome > small ribosomal subunit proteome
